esterified suberin biosynthesis

Organism: Prunus persica
Source: PpersicaCyc enzyme list, placed on PMN pathways by enzyme name (computationally predicted pathway/genome database)

Identifier: PWY-7120
Pathway class: Metabolic Clusters; Plant Cell Structures
Linked pathways: 16-hydroxypalmitate -> suberin monomers biosynthesis
Evidence in the reference record: experimental
References: PMID 19759341, 19846769, 17259262

Summary (from the reference record of this pathway):
Suberin is a polymeric plant cell wall constituent mainly found in the epidermal tissues of underground plant parts. Suberin consists of two domains, a polyaromatic and a polyaliphatic domain. The polyaromatics are predominately located within the primary cell wall, and the polyaliphatics are located between the primary cell wall and the plasmalemma. The two domains are supposed to be cross-linked. Esterification of the different aliphatic monomers to the aromatic components and glycerol may be an important means of achieving the cross-linking that is required to form a protective hydrophobic polymeric matrix [PMID 19846769].

Steps:
1. feruloyl-CoA + 16-hydroxypalmitate => coenzyme A + 16-feruloyloxypalmitate (EC 2.3.1.188; RXN-10749)
   enzyme: omega-hydroxypalmitate O-feruloyl transferase, encoded by Prupe.6G364800, Prupe.5G147300, Prupe.1G391500, Prupe.7G234200, Prupe.3G309400

Genes (5): Prupe.6G364800, Prupe.5G147300, Prupe.1G391500, Prupe.7G234200, Prupe.3G309400
